MapMan bin: Protein translocation > mitochondrion > inner mitochondrion membrane TIM translocation system > component Tim21
Species: Populus trichocarpa
Database: MapMan bin assignment (PLAZA 5.0)
Identifier: 23.2.3.6
Parent bin: Protein translocation > mitochondrion > inner mitochondrion membrane TIM translocation system

Genes assigned to this bin (2):
- LOC18105131 (probable mitochondrial import inner membrane translocase subunit TIM21)
- LOC7453931 (probable mitochondrial import inner membrane translocase subunit TIM21)
